MapMan bin: Chromatin organisation > nucleosome remodeling > other chromatin remodeling activities > Rad54-like group > chromatin remodeling factor (RAD54)
Species: Lactuca sativa
Database: MapMan bin assignment (PLAZA 5.0)
Identifier: 12.4.8.1.1
Parent bin: Chromatin organisation > nucleosome remodeling > other chromatin remodeling activities > Rad54-like group

Genes assigned to this bin (1):
- Lsat_1_v5_gn_5_112800
